Glycerophospholipid metabolism in Roseospirillum parvum

Class: Membrane lipid metabolism. Proteins placed by automatic annotation (unreviewed entries).

Member: glycerol-3-phosphate dehydrogenase [NAD(P)(+)] (EC 1.1.1.94); glycerol-3-phosphate dehydrogenase (NAD(+)) (EC 1.1.1.8). Genes: gpsA (SAMN05421742_1089, A0A1G8DG44)
  sn-glycerol 3-phosphate + NAD(+) = dihydroxyacetone phosphate + NADH + H(+) [RHEA:11092]
  sn-glycerol 3-phosphate + NADP(+) = dihydroxyacetone phosphate + NADPH + H(+) [RHEA:11096]
